Carbon fixation pathways in prokaryotes - Methanobrevibacter millerae
KEGG pathway mmil00720
Organism: Methanobrevibacter millerae (Prokaryotes > Archaea > Methanobacteriota > Methanobrevibacter)
The steps and any description are KEGG's general ones. This genome's genes are matched to them by orthology.
Class: Metabolism > Energy metabolism

Carbon fixation is an important pathway for autotrophs living in various environments. Plants and cyanobacteria fix CO2 as organic compounds using solar energy mainly by the reductive pentose phosphate cycle (also called Calvin cycle, Calvin-Benson cycle, or Calvin-Benson-Bassham cycle). There are, at least, five additional carbon fixation pathways known to exist in autotrophic bacteria and archaea, which differ in reducing compounds, energy source, and oxygen sensitivity of enzymes. (i) The reductive citric acid cycle (Arnon-Buchanan cycle) is found in microaerophiles and anaerobes, such as green sulfur bacteria. In one complete turn of this cycle, four molecules of CO2 are fixed by the enzymes that are sensitive to oxygen, resulting in the production of one molecule of oxaloacetate, which is itself an intermediate of the cycle. (ii) The reductive acetyl-CoA pathway (Wood-Ljungdahl pathway) is found in strictly anaerobic bacteria and archaea (Proteobacteria, Planctomycetes, Spirochaetes, and Euryarchaeota), some of which are methane-forming. A bifunctional enzyme, carbon monoxide dehydrogenase/acetyl-CoA synthase, catalyzes the reactions from CO2 to CO and from CO2 to a methyl group, and then to generate acetyl-CoA. (iii) The 3-hydroxypropionate bicycle is found in some green non-sulphur bacteria of the family Chloroflexaceae. In one complete turn of this bicycle, three molecules of bicarbonate are converted into one molecule of pyruvate. In addition, this bicycle provides the secondary benefit of useful intermediates for biosynthesis: acetyl-CoA, glyoxylate, and succinyl-CoA. (iv) The hydroxypropionate-hydroxybutyrate cycle is found in aerobic Crenarchaeota, Acidianus, Metallosphaera, and Sulfolobales. Some of the intermediates and the carboxylation reactions are the same as in the 3-hydroxypropionate bicycle. One complete turn of this cycle generates two molecules of acetyl-CoA, one of which is reutilized in the the cycle and the other is removed for cell material biosynthesis. (v) The dicarboxylate-hydroxybutyrate cycle was named after its intermediates: succinate (a kind of dicarboxylate) and hydroxybutyrate. This cycle has been found only in Ignicoccus hospitals, a strictly anaerobic hyperthermophilic archaea. Recent genome study suggests that this cycle may exist in Desulfurococcales (to which Ignicoccus belongs) and Thermoproteales (a taxon close to the origin of archaea). The first half of the cycle, from acetyl-CoA to succinate-CoA, corresponds to the reductive citric acid cycle and the latter half of the cycle, from succinate-CoA to two molecules of acetyl-CoA, corresponds to the hydroxypropionate-hydroxybutyrate cycle.

Incomplete reductive citrate cycle, acetyl-CoA => oxoglutarate (module M00620, complete in this genome):
1) Acetyl-CoA => Pyruvate. 2 Reduced ferredoxin + Acetyl-CoA + CO2 + 2 H+ <=> 2 Oxidized ferredoxin + Pyruvate + CoA (R01196, EC 1.2.7.1, 1.2.7.11). Catalysed by pyruvate ferredoxin oxidoreductase alpha subunit: porA (sm9_0405); pyruvate ferredoxin oxidoreductase beta subunit: porB (sm9_0404); pyruvate ferredoxin oxidoreductase delta subunit: porD (sm9_0406); pyruvate ferredoxin oxidoreductase gamma subunit: porC (sm9_0407); 2-oxoglutarate/2-oxoacid ferredoxin oxidoreductase subunit alpha: korA (sm9_1877); 2-oxoglutarate/2-oxoacid ferredoxin oxidoreductase subunit beta: korB (sm9_1876).
2) Pyruvate => Oxaloacetate. ATP + Pyruvate + HCO3- <=> ADP + Orthophosphate + Oxaloacetate (R00344, EC 6.4.1.1). Catalysed by pyruvate carboxylase subunit A: pycA (sm9_1691); pyruvate carboxylase subunit B: pycB (sm9_1890).
3) Oxaloacetate => (S)-Malate. (S)-Malate + NAD+ <=> Oxaloacetate + NADH + H+ (R00342, EC 1.1.1.37). Catalysed by malate dehydrogenase: mdh (sm9_1029).
4) (S)-Malate <=> Fumarate. (S)-Malate <=> Fumarate + H2O (R01082, EC 4.2.1.2). Catalysed by fumarate hydratase subunit alpha: fumA2 (sm9_0565), fumA1 (sm9_0401); fumarate hydratase subunit beta: fumA4 (sm9_1879), fumA3 (sm9_1695).
5) Fumarate <=> Succinate. Fumarate + Coenzyme M + Coenzyme B <=> Succinate + Coenzyme M 7-mercaptoheptanoylthreonine-phosphate heterodisulfide (R10660, EC 1.3.4.1). Catalysed by fumarate reductase (CoM/CoB) subunit A: sdhA (sm9_0007); fumarate reductase (CoM/CoB) subunit B: sdhB (sm9_0612).
6) Succinate => Succinyl-CoA. ATP + Succinate + CoA <=> ADP + Orthophosphate + Succinyl-CoA (R00405, EC 6.2.1.5). Catalysed by succinyl-CoA synthetase alpha subunit: sucD (sm9_0823); succinyl-CoA synthetase beta subunit: sucC (sm9_1874).
7) Succinyl-CoA => 2-Oxoglutarate. 2 Reduced ferredoxin + Succinyl-CoA + CO2 + 2 H+ <=> 2 Oxidized ferredoxin + 2-Oxoglutarate + CoA (R01197, EC 1.2.7.11, 1.2.7.3). Catalysed by 2-oxoglutarate/2-oxoacid ferredoxin oxidoreductase subunit alpha: korA; 2-oxoglutarate/2-oxoacid ferredoxin oxidoreductase subunit beta: korB; 2-oxoglutarate ferredoxin oxidoreductase subunit delta: korD (sm9_1878); 2-oxoglutarate ferredoxin oxidoreductase subunit gamma: korC (sm9_1875).

Further reactions:
  Acetoacetyl-CoA => Acetyl-CoA. 2 Acetyl-CoA <=> CoA + Acetoacetyl-CoA (R00238, EC 2.3.1.9). Catalysed by acetyl-CoA C-acetyltransferase: sm9_1472.
  Pyruvate => Phosphoenolpyruvate. ATP + Pyruvate + H2O <=> AMP + Phosphoenolpyruvate + Orthophosphate (R00199, EC 2.7.9.2). Catalysed by pyruvate, water dikinase: ppsA (sm9_1949).
  CO2 => CO. CO + H2O + 2 Oxidized ferredoxin <=> CO2 + 2 Reduced ferredoxin + 2 H+ (R07157, EC 1.2.7.4). Catalysed by anaerobic carbon-monoxide dehydrogenase iron sulfur subunit: porE (sm9_0403).
  Acetate => Acetyl-CoA. ATP + Acetate + CoA <=> AMP + Diphosphate + Acetyl-CoA (R00235, EC 6.2.1.1). Catalysed by acetyl-CoA synthetase: acsA (sm9_0695).

Compounds on the reference map, across all species:
CO2; Pyruvate; Acetyl-CoA; 2-Oxoglutarate; Acetate; Oxaloacetate; Succinate; Glyoxylate; Formate; Phosphoenolpyruvate; Malonyl-CoA; Succinyl-CoA; Propanoyl-CoA; Tetrahydrofolate; Fumarate; 5,10-Methylenetetrahydrofolate; (S)-Malate; Citrate; 3-Oxopropanoate; Acetyl phosphate; Succinate semialdehyde; 10-Formyltetrahydrofolate; CO; HCO3-; Isocitrate; Acetoacetyl-CoA; cis-Aconitate; 5-Methyltetrahydrofolate; 5,10-Methenyltetrahydrofolate; (3S)-Citryl-CoA; (S)-Methylmalonyl-CoA; Crotonoyl-CoA; Propenoyl-CoA; 4-Hydroxybutanoic acid; (3S)-Citramalyl-CoA; 3-Hydroxypropanoate; (S)-3-Hydroxybutanoyl-CoA; (R)-Methylmalonyl-CoA; L-Malyl-CoA; 3-Hydroxypropionyl-CoA; L-erythro-3-Methylmalyl-CoA; 2-Methylfumaryl-CoA; 4-Hydroxybutyryl-CoA; 3-Methylfumaryl-CoA

Modules complete in this genome:
  Incomplete reductive citrate cycle, acetyl-CoA => oxoglutarate (M00620)

Related pathways:
  Carbon fixation by Calvin cycle
